Heme O biosynthesis in Aquitalea aquatica

Class: Porphyrin-containing compound metabolism. Proteins placed by automatic annotation (unreviewed entries).

Sub-pathway: heme O from protoheme
Step 1 of 1: heme o synthase (EC 2.5.1.141). Genes: cyoE (H2Z84_00405, A0A838XWS4), ctaB (H2Z84_02915, A0A838XXK9)
  heme b + (2E,6E)-farnesyl diphosphate + H2O = Fe(II)-heme o + diphosphate [RHEA:28070]
